EMBL GEMs Bosea robiniae DSM 26672: Membrane Metabolism
Organism: Bosea robiniae DSM 26672
13 reactions and 2 genes.
The model file names no subsystems; reactions are grouped by the subsystem or pathway that their identifiers have in BiGG, VMH, KEGG or MetaCyc, so a group may be only a fragment of its pathway.

reaction | equation | compartment | EC | gene rule | PMID
FASm220 | 3 H+ + (S)-Methylmalonyl-CoA + 2 NADPH + Arachidic acid => CO2 + CoA + H2O + 2 NADP+ + Methyl behenic acid | cytosol | - | WP_091858090.1 | -
FASm240 | 3 H+ + (S)-Methylmalonyl-CoA + 2 NADPH + Methyl behenic acid => CO2 + CoA + H2O + 2 NADP+ + Dimethyl lignoceric acid | cytosol | - | WP_091858090.1 | -
FASm260 | 3 H+ + (S)-Methylmalonyl-CoA + 2 NADPH + Dimethyl lignoceric acid => CO2 + CoA + H2O + 2 NADP+ + Tri-methyl hexacosanoate | cytosol | - | WP_091858090.1 | -
FASm280 | 3 H+ + (S)-Methylmalonyl-CoA + 2 NADPH + Tri-methyl hexacosanoate => CO2 + CoA + H2O + 2 NADP+ + Tetra-methyl octacosanoate | cytosol | - | WP_091858090.1 | -
PDIMAS | 2 H+ + 2 Tetra-methyl octacosanoate + Phthiocerol A => 2 H2O + Phthiocerol dimycocerosate A (Mtb) | cytosol | - | WP_091858101.1 | -
GGLUCT2 | 5 L Glutamyl L alanine => L-Alanine + 5-Oxoproline | cytosol | - | - | -
ARACHTA | Acyl carrier protein + Arachidyl coenzyme A <=> CoA + Eicosanoyl-ACP (n-C20:0) | cytosol | - | - | -
PREPTHS | 14 H+ + 2 Malonyl-CoA + 2 (S)-Methylmalonyl-CoA + 10 NADPH + Eicosanoyl-ACP (n-C20:0) => 2 CO2 + 4 CoA + 5 H2O + 10 NADP+ + Phthiocerol precursor bound ACP | cytosol | - | - | -
PREPHACPH | H2O + Phthiocerol precursor bound ACP => Acyl carrier protein + H+ + Phthiocerol precursor | cytosol | - | - | -
PREPTTA | Acyl carrier protein + Phthiocerol precursor bound coenzyme A <=> CoA + Phthiocerol precursor bound ACP | cytosol | - | - | -
FACOALPREPH | ATP + CoA + Phthiocerol precursor => AMP + Diphosphate + Phthiocerol precursor bound coenzyme A | cytosol | - | WP_091858101.1 | -
PHTHDLS | H+ + Phthiocerol precursor => CO2 + Phthiodolone | cytosol | - | - | -
PHTHS | S-Adenosyl-L-methionine + NADPH + Phthiodolone => S-Adenosyl-L-homocysteine + NADP+ + Phthiocerol A | cytosol | - | - | -